MapMan bin: Chromatin organisation > nucleosome remodeling > ISWI chromatin remodeling complexes > ISWI-CRA complex > component ARID5
Species: Acer truncatum
Database: MapMan bin assignment (PLAZA 5.0)
Identifier: 12.4.2.3.2
Parent bin: Chromatin organisation > nucleosome remodeling > ISWI chromatin remodeling complexes > ISWI-CRA complex

Genes assigned to this bin (2):
- Atru.chr7.1780
- Atru.chr7.1779
